Organism: Ursus maritimus. Proteins placed by automatic annotation (unreviewed entries).

Sub-pathway: 5,6,7,8-tetrahydrofolate from 7,8-dihydrofolate
Step 1 of 1: dihydrofolate reductase (EC 1.5.1.3). Genes: DHFR (A0A384DQC1), LOC103663014 (A0A452TKC3)
  (6S)-5,6,7,8-tetrahydrofolate + NADP(+) = 7,8-dihydrofolate + NADPH + H(+) [RHEA:15009]

Pathway: tetrahydrofolate biosynthesis (cofactor biosynthesis) in Ursus maritimus.
